Glycolysis in Luteibacter rhizovicinus DSM 16549

Class: Carbohydrate degradation. Proteins placed by automatic annotation (unreviewed entries).

Sub-pathway: D-glyceraldehyde 3-phosphate and glycerone phosphate from D-glucose
Step 2 of 4: glucose-6-phosphate isomerase (EC 5.3.1.9). Genes: pgi (BJI69_00220, A0A0G9HDL8)
  alpha-D-glucose 6-phosphate = beta-D-fructose 6-phosphate [RHEA:11816]
Step 3 of 4: diphosphate--fructose-6-phosphate 1-phosphotransferase (EC 2.7.1.90). Genes: pfp (BJI69_10020, A0A0G9H1E7)
  beta-D-fructose 6-phosphate + diphosphate = beta-D-fructose 1,6-bisphosphate + phosphate + H(+) [RHEA:13613]
Step 4 of 4: fructose-bisphosphate aldolase (EC 4.1.2.13). Genes: BJI69_11215 (A0A0G9HA07)
  beta-D-fructose 1,6-bisphosphate = D-glyceraldehyde 3-phosphate + dihydroxyacetone phosphate [RHEA:14729]

Sub-pathway: D-glyceraldehyde 3-phosphate from glycerone phosphate
Step 1 of 1: triose-phosphate isomerase (EC 5.3.1.1). Genes: tpiA (BJI69_15790, A0A0G9HE93)
  D-glyceraldehyde 3-phosphate = dihydroxyacetone phosphate [RHEA:18585]

Sub-pathway: pyruvate from D-glyceraldehyde 3-phosphate
Step 2 of 5: phosphoglycerate kinase (EC 2.7.2.3). Genes: pgk (BJI69_11255, A0A0G9H906)
  (2R)-3-phosphoglycerate + ATP = (2R)-3-phospho-glyceroyl phosphate + ADP [RHEA:14801]
Step 3 of 5: phosphoglycerate mutase (2,3-diphosphoglycerate-dependent) (EC 5.4.2.11); phosphoglycerate mutase (2,3-diphosphoglycerate-independent) (EC 5.4.2.12). Genes: gpmA (BJI69_05735, A0A0G9HD95)
  (2R)-2-phosphoglycerate = (2R)-3-phosphoglycerate [RHEA:15901]
Step 4 of 5: phosphopyruvate hydratase (EC 4.2.1.11). Genes: eno (BJI69_00190, A0A0G9HDL3)
  (2R)-2-phosphoglycerate = phosphoenolpyruvate + H2O [RHEA:10164]
Step 5 of 5: pyruvate kinase (EC 2.7.1.40). Genes: BJI69_11205 (A0A0G9HF69)
  pyruvate + ATP = phosphoenolpyruvate + ADP + H(+) [RHEA:18157]
